Membrane Lipid Metabolism in Hyphomonas neptunium ATCC 15444
Subsystem of EMBL GEMs Hyphomonas neptunium ATCC 15444, a genome-scale metabolic model of Hyphomonas neptunium ATCC 15444. It holds 56 reactions and 34 genes.
The model file names no subsystems; reactions are grouped by the subsystem or pathway that their identifiers have in BiGG, VMH, KEGG or MetaCyc, so a group may be only a fragment of its pathway.

- Butanoyl-CoA + FAD <-> Crotonoyl-CoA + FADH2 in the cytosol. Acyl-CoA dehydrogenase (butanoyl-CoA) (EC 1.3.99.3), encoded by WP_011645697.1 or WP_011645927.1 or WP_011647090.1 or WP_011647786.1 or WP_011648052.1.
- (S)-3-Hydroxybutanoyl-CoA <-> Crotonoyl-CoA + H2O in the cytosol. 3-hydroxyacyl-CoA dehydratase (3-hydroxybutanoyl-CoA) (EC 4.2.1.55), encoded by WP_011645595.1 or WP_011645964.1 or WP_011646826.1 or WP_011647436.1 or WP_011647725.1 or WP_011647753.1 or WP_035590243.1 or WP_041298857.1.
- FAD + Hexanoyl-CoA (n-C6:0CoA) <-> FADH2 + Trans-Hex-2-enoyl-CoA in the cytosol. Acyl-CoA dehydrogenase (hexanoyl-CoA) (EC 1.3.99.3), encoded by WP_011645697.1 or WP_011645927.1 or WP_011647090.1 or WP_011647786.1 or WP_011648052.1.
- (S)-3-Hydroxyhexanoyl-CoA <-> H2O + Trans-Hex-2-enoyl-CoA in the cytosol. 3-hydroxyacyl-CoA dehydratase (3-hydroxyhexanoyl-CoA) (EC 4.2.1.74), encoded by WP_011645595.1 or WP_011645964.1 or WP_011646200.1 or WP_011646826.1 or WP_011647436.1 or WP_011647725.1 or WP_011647753.1 or WP_035590243.1.
- FAD + Octanoyl-CoA (n-C8:0CoA) <-> FADH2 + Trans-Oct-2-enoyl-CoA in the cytosol. Acyl-CoA dehydrogenase (octanoyl-CoA) (EC 1.3.99.3), encoded by WP_011645697.1 or WP_011645927.1 or WP_011647090.1 or WP_011648052.1.
- (S)-3-Hydroxyoctanoyl-CoA <-> H2O + Trans-Oct-2-enoyl-CoA in the cytosol. 3-hydroxyacyl-CoA dehydratase (3-hydroxyoctanoyl-CoA) (EC 4.2.1.74), encoded by WP_011645595.1 or WP_011645964.1 or WP_011646200.1 or WP_011646826.1 or WP_011647436.1 or WP_011647725.1 or WP_011647753.1 or WP_035590243.1.
- Dodecanoyl-CoA (n-C12:0CoA) + FAD -> Trans-Dodec-2-enoyl-CoA + FADH2 in the cytosol. Acyl-CoA dehydrogenase (dodecanoyl-CoA) (EC 1.3.99.3), encoded by WP_011645697.1 or WP_011645927.1 or WP_011647090.1 or WP_011648052.1.
- (S)-3-Hydroxydodecanoyl-CoA <-> Trans-Dodec-2-enoyl-CoA + H2O in the cytosol. 3-hydroxyacyl-CoA dehydratase (3-hydroxydodecanoyl-CoA) (EC 4.2.1.74), encoded by WP_011645595.1 or WP_011645964.1 or WP_011646826.1 or WP_011647436.1 or WP_011647725.1 or WP_011647753.1 or WP_035590243.1.
- FAD + Tetradecanoyl-CoA (n-C14:0CoA) <-> FADH2 + Trans-Tetradec-2-enoyl-CoA in the cytosol. Acyl-CoA dehydrogenase (tetradecanoyl-CoA) (EC 1.3.99.3), encoded by WP_011645697.1 or WP_011645927.1 or WP_011647090.1 or WP_011648052.1.
- Tetradecenoyl-CoA (n-C14:1CoA) <-> Trans-Tetradec-2-enoyl-CoA in the cytosol. 3-cis-2-trans-enoyl-CoA isomerase (EC 5.3.3.8), encoded by WP_011645964.1 or WP_011646826.1 or WP_011647436.1 or WP_011647725.1 or WP_011647753.1 or WP_035590243.1.
- (S)-3-Hydroxytetradecanoyl-CoA <-> H2O + Trans-Tetradec-2-enoyl-CoA in the cytosol. 3-hydroxyacyl-CoA dehydratase (3-hydroxytetradecanoyl-CoA) (EC 4.2.1.74), encoded by WP_011645595.1 or WP_011645964.1 or WP_011646200.1 or WP_011646826.1 or WP_011647436.1 or WP_011647725.1 or WP_011647753.1 or WP_035590243.1.
- FAD + Stearoyl-CoA (n-C18:0CoA) <-> FADH2 + Trans-Octadec-2-enoyl-CoA in the cytosol. Acyl-CoA dehydrogenase (octadecanoyl-CoA), encoded by WP_011645697.1 or WP_011645927.1 or WP_011647090.1 or WP_011648052.1.
- Octadecenoyl-CoA (n-C18:1CoA) <-> Trans-Octadec-2-enoyl-CoA in the cytosol. 3-cis-2-trans-enoyl-CoA isomerase (EC 5.3.3.8), encoded by WP_011645964.1 or WP_011646826.1 or WP_011647436.1 or WP_011647725.1 or WP_011647753.1 or WP_035590243.1.
- (S)-3-Hydroxyoctadecanoyl-CoA <-> H2O + Trans-Octadec-2-enoyl-CoA in the cytosol. 3-hydroxyacyl-CoA dehydratase (3-hydroxyoctadecanoyl-CoA) (EC 4.2.1.134), encoded by WP_011645964.1 or WP_011646826.1 or WP_011647436.1 or WP_011647725.1 or WP_011647753.1 or WP_035590243.1.
- Hexadecenoyl-CoA (n-C16:1CoA) <-> Trans-Hexadec-2-enoyl-CoA in the cytosol. 3-cis-2-trans-enoyl-CoA isomerase (EC 5.3.3.8), encoded by WP_011645964.1 or WP_011646826.1 or WP_011647436.1 or WP_011647725.1 or WP_011647753.1 or WP_035590243.1.
- FAD + Palmitoyl-CoA (n-C16:0CoA) <-> FADH2 + Trans-Hexadec-2-enoyl-CoA in the cytosol. Acyl-CoA dehydrogenase (hexadecanoyl-CoA) (EC 1.3.99.3), encoded by WP_011645697.1 or WP_011645927.1 or WP_011647090.1 or WP_011648052.1.
- (S)-3-Hydroxyhexadecanoyl-CoA <-> H2O + Trans-Hexadec-2-enoyl-CoA in the cytosol. 3-hydroxyacyl-CoA dehydratase (3-hydroxyhexadecanoyl-CoA) (EC 4.2.1.74), encoded by WP_011645595.1 or WP_011645964.1 or WP_011646200.1 or WP_011646826.1 or WP_011647436.1 or WP_011647725.1 or WP_011647753.1 or WP_035590243.1.
- 2 Acetyl-CoA <-> Acetoacetyl-CoA + CoA in the cytosol. Acetyl-CoA C-acetyltransferase (EC 2.3.1.9), encoded by WP_011645700.1 or WP_011645985.1 or WP_011647683.1 or WP_011648105.1.
- Acetoacetyl-CoA + H+ + NADH <-> (S)-3-Hydroxybutanoyl-CoA + NAD+ in the cytosol. 3-hydroxyacyl-CoA dehydrogenase (acetoacetyl-CoA) (EC 1.1.1.35), encoded by WP_011648435.1.
- (S)-3-Hydroxybutanoyl-CoA + NAD+ -> Acetoacetyl-CoA + H+ + NADH in the cytosol. 3-hydroxyacyl-CoA dehydrogenase (acetoacetyl-CoA) (EC 1.1.1.35), encoded by WP_011647753.1 or WP_011648103.1 or WP_041298857.1.
- Acetoacetyl-CoA + CoA -> 2 Acetyl-CoA in the cytosol. 3-ketoacyl-CoA thiolase (EC 2.3.1.9), encoded by WP_011648038.1 or WP_011648105.1.
- Acetyl-CoA + Butanoyl-CoA <-> 3-Oxohexanoyl-CoA + CoA in the cytosol. Acetyl-CoA C-acyltransferase (butanoyl-CoA) (r) (EC 2.3.1.9), encoded by WP_011645700.1 or WP_011645985.1 or WP_011648105.1.
- 3-Oxohexanoyl-CoA + H+ + NADH <-> (S)-3-Hydroxyhexanoyl-CoA + NAD+ in the cytosol. 3-hydroxyacyl-CoA dehydrogenase (3-oxohexanoyl-CoA) (EC 1.1.1.35), encoded by WP_011648435.1.
- (S)-3-Hydroxyhexanoyl-CoA + NAD+ -> 3-Oxohexanoyl-CoA + H+ + NADH in the cytosol. 3-hydroxyacyl-CoA dehydrogenase (3-oxohexanoyl-CoA) (EC 1.1.1.35), encoded by WP_011647753.1 or WP_011648103.1.
- Acetyl-CoA + Hexanoyl-CoA (n-C6:0CoA) <-> 3-Oxooctanoyl-CoA + CoA in the cytosol. Acetyl-CoA C-acyltransferase (hexanoyl-CoA) (r) (EC 2.3.1.9), encoded by WP_011645700.1 or WP_011645985.1 or WP_011648105.1.
- 3-Oxooctanoyl-CoA + H+ + NADH <-> (S)-3-Hydroxyoctanoyl-CoA + NAD+ in the cytosol. 3-hydroxyacyl-CoA dehydrogenase (3-oxooctanoyl-CoA) (EC 1.1.1.35), encoded by WP_011648435.1.
- (S)-3-Hydroxyoctanoyl-CoA + NAD+ -> 3-Oxooctanoyl-CoA + H+ + NADH in the cytosol. 3-hydroxyacyl-CoA dehydrogenase (3-oxooctanoyl-CoA) (EC 1.1.1.35), encoded by WP_011647753.1 or WP_011648103.1.
- Acetyl-CoA + Octanoyl-CoA (n-C8:0CoA) <-> 3-Oxodecanoyl-CoA + CoA in the cytosol. Acetyl-CoA C-acyltransferase (octanoyl-CoA) (r) (EC 2.3.1.9), encoded by WP_011645700.1 or WP_011645985.1 or WP_011648105.1.
- 3-Oxodecanoyl-CoA + H+ + NADH <-> (S)-3-Hydroxydecanoyl-CoA + NAD+ in the cytosol. 3-hydroxyacyl-CoA dehydrogenase (3-oxodecanoyl-CoA) (EC 1.1.1.35), encoded by WP_011648435.1.
- (S)-3-Hydroxydecanoyl-CoA <-> Trans-Dec-2-enoyl-CoA + H2O in the cytosol. 3-hydroxyacyl-CoA dehydratase (3-hydroxydecanoyl-CoA) (EC 4.2.1.74), encoded by WP_011645595.1 or WP_011645964.1 or WP_011646200.1 or WP_011646826.1 or WP_011647436.1 or WP_011647725.1 or WP_011647753.1 or WP_035590243.1.
- Decanoyl-CoA (n-C10:0CoA) + FAD <-> Trans-Dec-2-enoyl-CoA + FADH2 in the cytosol. Acyl-CoA dehydrogenase (decanoyl-CoA) (EC 1.3.99.3), encoded by WP_011645697.1 or WP_011645927.1 or WP_011647090.1 or WP_011648052.1.
- (S)-3-Hydroxydecanoyl-CoA + NAD+ -> 3-Oxodecanoyl-CoA + H+ + NADH in the cytosol. 3-hydroxyacyl-CoA dehydrogenase (3-oxodecanoyl-CoA) (EC 1.1.1.35), encoded by WP_011647753.1 or WP_011648103.1.
- Acetyl-CoA + Dodecanoyl-CoA (n-C12:0CoA) <-> 3-Oxotetradecanoyl-CoA + CoA in the cytosol. Acetyl-CoA C-acyltransferase (dodecanoyl-CoA) (r) (EC 2.3.1.9), encoded by WP_011645700.1 or WP_011645985.1 or WP_011648105.1.
- 3-Oxotetradecanoyl-CoA + H+ + NADH <-> (S)-3-Hydroxytetradecanoyl-CoA + NAD+ in the cytosol. 3-hydroxyacyl-CoA dehydrogenase (3-oxotetradecanoyl-CoA) (EC 1.1.1.35), encoded by WP_011648435.1.
- (S)-3-Hydroxytetradecanoyl-CoA + NAD+ -> 3-Oxotetradecanoyl-CoA + H+ + NADH in the cytosol. 3-hydroxyacyl-CoA dehydrogenase (3-oxotetradecanoyl-CoA) (EC 1.1.1.35), encoded by WP_011647753.1 or WP_011648103.1.
- Acetyl-CoA + Tetradecanoyl-CoA (n-C14:0CoA) <-> 3-Oxohexadecanoyl-CoA + CoA in the cytosol. Acetyl-CoA C-acyltransferase (tetradecanoyl-CoA) (r) (EC 2.3.1.9), encoded by WP_011645700.1 or WP_011645985.1 or WP_011648105.1.
- 3-Oxohexadecanoyl-CoA + H+ + NADH <-> (S)-3-Hydroxyhexadecanoyl-CoA + NAD+ in the cytosol. 3-hydroxyacyl-CoA dehydrogenase (3-oxohexadecanoyl-CoA) (EC 1.1.1.35), encoded by WP_011648435.1.
- (S)-3-Hydroxyhexadecanoyl-CoA + NAD+ -> 3-Oxohexadecanoyl-CoA + H+ + NADH in the cytosol. 3-hydroxyacyl-CoA dehydrogenase (3-oxohexadecanoyl-CoA) (EC 1.1.1.35), encoded by WP_011647753.1 or WP_011648103.1.
- 3-Oxooctadecanoyl-CoA + CoA <-> Acetyl-CoA + Palmitoyl-CoA (n-C16:0CoA) in the cytosol. Acetyl-CoA acyltransferase (hexadecanoyl-CoA), (r), encoded by WP_011645700.1 or WP_011645985.1 or WP_011648105.1.
- Acetyl-CoA + ATP + Bicarbonate -> ADP + H+ + Malonyl-CoA + Phosphate in the cytosol. Acetyl-CoA carboxylase (EC 6.4.1.2), encoded by WP_011646175.1 and WP_011647242.1 and WP_011647243.1 and WP_011648439.1.
- Acyl carrier protein + Malonyl-CoA <-> CoA + Malonyl-[acyl-carrier protein] in the cytosol. Malonyl-CoA-ACP transacylase (EC 2.3.1.86), encoded by WP_011647155.1 or (WP_011647152.1 and WP_011647155.1).
- Acetoacetyl-ACP + 14 H+ + 4 Malonyl-[acyl-carrier protein] + 10 NADPH -> 4 Acyl carrier protein + 4 CO2 + Dodecanoyl-ACP (n-C12:0ACP) + 5 H2O + 10 NADP+ in the cytosol. Fatty acid biosynthesis (n-C12:0), encoded by WP_011647151.1 and WP_011647153.1 and WP_011648403.1 and WP_011648404.1.
- Acyl carrier protein + Acetyl-CoA <-> Acetyl-ACP + CoA in the cytosol. Acetyl-CoA ACP transacylase (EC 2.3.1.86), encoded by WP_011646181.1 or WP_011647151.1 or WP_011647373.1 or (WP_011646181.1 and WP_011647152.1) or (WP_011647152.1 and WP_011647373.1).
- Acetyl-ACP + H+ + Malonyl-[acyl-carrier protein] -> Acyl carrier protein + Acetoacetyl-ACP + CO2 in the cytosol. Beta-ketoacyl-ACP synthase (EC 2.3.1.86), encoded by WP_011646181.1 or WP_011647151.1 or WP_011647373.1.
- Acetoacetyl-ACP + 17 H+ + 5 Malonyl-[acyl-carrier protein] + 12 NADPH -> 5 Acyl carrier protein + 5 CO2 + 6 H2O + Myristoyl-ACP (n-C14:0ACP) + 12 NADP+ in the cytosol. Fatty acid biosynthesis (n-C14:0), encoded by WP_011647151.1 and WP_011647153.1 and WP_011648403.1 and WP_011648404.1.
- Acetoacetyl-ACP + 20 H+ + 6 Malonyl-[acyl-carrier protein] + 14 NADPH -> 6 Acyl carrier protein + 6 CO2 + 7 H2O + 14 NADP+ + Palmitoyl-ACP (n-C16:0ACP) in the cytosol. Fatty acid biosynthesis (n-C16:0), encoded by WP_011647151.1 and WP_011647153.1 and WP_011648403.1 and WP_011648404.1.
- Dodecanoyl-ACP (n-C12:0ACP) + 2 H+ + Malonyl-[acyl-carrier protein] + NADPH -> (R)-3-Hydroxytetradecanoyl-[acyl-carrier protein] + Acyl carrier protein + CO2 + NADP+ in the cytosol. 3-hydroxy-myristoyl-ACP synthesis, encoded by WP_011647151.1 and WP_011647153.1.
- Acetyl-CoA + H+ + Malonyl-[acyl-carrier protein] -> Acetoacetyl-ACP + CO2 + CoA in the cytosol. Beta-ketoacyl-ACP synthase (2) (EC 2.3.1.180), encoded by WP_011646181.1 or WP_011647151.1 or WP_011647373.1.
- H+ + Malonyl-[acyl-carrier protein] -> Acetyl-ACP + CO2 in the cytosol. Malonyl-ACP decarboxylase (EC 4.1.1.87), encoded by WP_011646181.1 or WP_011647151.1 or WP_011647373.1.
- 3-Oxododecanoyl-CoA + CoA -> Acetyl-CoA + Decanoyl-CoA (n-C10:0CoA) in the cytosol. Acetyl-CoA C-acyltransferase (decanoyl-CoA) (r) (EC 2.3.1.9), encoded by WP_011645700.1 or WP_011645985.1 or WP_011648105.1.
- H2O + 0.02 CDPdiacylglycerol (E coli) -> CMP + 2 H+ + 0.02 Phosphatidate (E.coli) in the cytosol. CDP-Diacylglycerol pyrophostatase (Ecoli), no gene assigned.
- CTP + H+ + 0.02 Phosphatidate (E.coli) <-> Diphosphate + 0.02 CDPdiacylglycerol (E coli) in the cytosol. CDP-Diacylglycerol synthetase (Ecoli), encoded by WP_011646777.1.
- 3-Oxododecanoyl-CoA + H+ + NADH <-> (S)-3-Hydroxydodecanoyl-CoA + NAD+ in the cytosol. 3-hydroxyacyl-CoA dehydrogenase (3-oxododecanoyl-CoA) (EC 1.1.1.35), encoded by WP_011648435.1.
- (S)-3-Hydroxydodecanoyl-CoA + NAD+ -> 3-Oxododecanoyl-CoA + H+ + NADH in the cytosol. 3-hydroxyacyl-CoA dehydrogenase (3-oxododecanoyl-CoA) (EC 1.1.1.35), encoded by WP_011647753.1 or WP_011648103.1.
- 3-Oxooctadecanoyl-CoA + H+ + NADH <-> (S)-3-Hydroxyoctadecanoyl-CoA + NAD+ in the cytosol. 3-hydroxyacyl-CoA dehydrogenase (3-oxooctadecanoyl-CoA), peroxisomal (EC 1.1.1.35), encoded by WP_011648435.1.
- (S)-3-Hydroxyoctadecanoyl-CoA + NAD+ -> 3-Oxooctadecanoyl-CoA + H+ + NADH in the cytosol. 3-hydroxyacyl-CoA dehydrogenase (3-oxooctadecanoyl-CoA) (EC 1.1.1.35), encoded by WP_011647753.1.